Folate Metabolism in Fangia hongkongensis FSC776 DSM 21703
Subsystem of EMBL GEMs Fangia hongkongensis FSC776 DSM 21703, a genome-scale metabolic model of Fangia hongkongensis FSC776 DSM 21703. It holds 8 reactions and 6 genes.
The model file names no subsystems; reactions are grouped by the subsystem or pathway that their identifiers have in BiGG, VMH, KEGG or MetaCyc, so a group may be only a fragment of its pathway.

reaction | equation | compartment | EC | gene rule | PMID
Alkaline phosphatase  Dihydroneopterin | 2-Amino-4-hydroxy-6-(erythro-1,2,3-trihydroxypropyl)dihydropteridine triphosphate + 3 H2O => Dihydroneopterin + 2 H+ + 3 Phosphate | cytosol | 3.1.3.1 | WP_018300941.1 | -
Dihydrofolate reductase | 7,8-Dihydrofolate + NADP+ <=> NADPH + Folate | cytosol | - | WP_018299432.1 | -
Glycolaldehyde dehydrogenase | Glycolaldehyde + H2O + NAD+ => Glycolate + 2 H+ + NADH | cytosol | 1.2.1.21 | - | -
Methylenetetrahydrofolate dehydrogenase (NADP) | 5,10-Methylenetetrahydrofolate + NADP+ <=> 5,10-Methenyltetrahydrofolate + NADPH | cytosol | 1.5.1.5 | WP_018299470.1 | -
Methenyltetrahydrofolate cyclohydrolase | H2O + 5,10-Methenyltetrahydrofolate <=> 10-Formyltetrahydrofolate + H+ | cytosol | 3.5.4.9 | WP_018299470.1 | -
Tetrahydrofolate aminomethyltransferase | H2O + 5,10-Methenyltetrahydrofolate => 5-Formyltetrahydrofolate + H+ | cytosol | 2.1.2.10 | WP_018300837.1 | -
Aminomethyltransferase | 5-Formyltetrahydrofolate + H+ => H2O + 5,10-Methenyltetrahydrofolate | cytosol | 2.1.2.10 | WP_018299367.1 | -
5 10 methylenetetrahydrofolatereductase  NADPH | 2 H+ + 5,10-Methylenetetrahydrofolate + NADPH => 5-Methyltetrahydrofolate + NADP+ | cytosol | 1.5.1.20 | WP_018299575.1 | -